Glutamate metabolism in Micromonospora siamensis DSM 45097
Subsystem of EMBL GEMs Micromonospora siamensis DSM 45097, a genome-scale metabolic model of Micromonospora siamensis DSM 45097. It holds 4 reactions and 5 genes.
The model file names no subsystems; reactions are grouped by the subsystem or pathway that their identifiers have in BiGG, VMH, KEGG or MetaCyc, so a group may be only a fragment of its pathway.

1. Glutaminase (GLUN), EC 6.3.5.5
   L-Glutamine + H2O => L-Glutamate + Ammonium  (cytosol)
   Genes: WP_088970448.1 or WP_088971479.1

2. Glutamate dehydrogenase  NAD (GLUDxi), EC 1.4.1.4
   L-Glutamate + H2O + NAD+ => 2-Oxoglutarate + H+ + NADH + Ammonium  (cytosol)
   Genes: WP_088972898.1

3. Glutamate synthase (NADPH) (GLUSy), EC 1.4.1.13
   2-Oxoglutarate + L-Glutamine + H+ + NADPH => 2 L-Glutamate + NADP+  (cytosol)
   Genes: WP_088972305.1 and WP_088972306.1

4. Glutaminase (GLUNpp), EC 6.3.5.5
   L-Glutamine + H2O => L-Glutamate + Ammonium  (periplasm)
   Genes: WP_088970448.1